A KEGG organism pathway
Organism: Actinomyces oris (Prokaryotes > Bacteria > Actinomycetota > Actinomyces)
The steps and any description are KEGG's general ones. This genome's genes are matched to them by orthology.

Reaction sequence 1:
1. D-Glyceraldehyde 3-phosphate + Pyruvate <=> 1-Deoxy-D-xylulose 5-phosphate. Pyruvate + D-Glyceraldehyde 3-phosphate <=> 1-Deoxy-D-xylulose 5-phosphate + CO2 (R05636, EC 2.2.1.7). Catalysed by 1-deoxy-D-xylulose-5-phosphate synthase: AXE84_10480.
2. 1-Deoxy-D-xylulose 5-phosphate => 2-C-Methyl-D-erythritol 4-phosphate. 2-C-Methyl-D-erythritol 4-phosphate + NADP+ <=> 1-Deoxy-D-xylulose 5-phosphate + NADPH + H+ (R05688, EC 1.1.1.267). Catalysed by 1-deoxy-D-xylulose-5-phosphate reductoisomerase: AXE84_09350.
3. 2-C-Methyl-D-erythritol 4-phosphate => 4-(Cytidine 5'-diphospho)-2-C-methyl-D-erythritol. 2-C-Methyl-D-erythritol 4-phosphate + CTP <=> 4-(Cytidine 5'-diphospho)-2-C-methyl-D-erythritol + Diphosphate (R05633, EC 2.7.7.60). Catalysed by 2-C-methyl-D-erythritol 4-phosphate cytidylyltransferase: AXE84_03510.
4. 4-(Cytidine 5'-diphospho)-2-C-methyl-D-erythritol => 2-Phospho-4-(cytidine 5'-diphospho)-2-C-methyl-D-erythritol. 4-(Cytidine 5'-diphospho)-2-C-methyl-D-erythritol + ATP <=> 2-Phospho-4-(cytidine 5'-diphospho)-2-C-methyl-D-erythritol + ADP (R05634, EC 2.7.1.148). Catalysed by 4-diphosphocytidyl-2-C-methyl-D-erythritol kinase: AXE84_06330.
5. 2-Phospho-4-(cytidine 5'-diphospho)-2-C-methyl-D-erythritol => 2-C-Methyl-D-erythritol 2,4-cyclodiphosphate. 2-Phospho-4-(cytidine 5'-diphospho)-2-C-methyl-D-erythritol <=> 2-C-Methyl-D-erythritol 2,4-cyclodiphosphate + CMP (R05637, EC 4.6.1.12). Catalysed by 2-C-methyl-D-erythritol 2,4-cyclodiphosphate synthase: AXE84_06010.
6. 2-C-Methyl-D-erythritol 2,4-cyclodiphosphate => 1-Hydroxy-2-methyl-2-butenyl 4-diphosphate. 2-C-Methyl-D-erythritol 2,4-cyclodiphosphate + 2 Reduced ferredoxin <=> 1-Hydroxy-2-methyl-2-butenyl 4-diphosphate + H2O + 2 Oxidized ferredoxin (R08689, EC 1.17.7.1). Catalysed by (E)-4-hydroxy-3-methylbut-2-enyl-diphosphate synthase: AXE84_09360. Alternatively: 1-Hydroxy-2-methyl-2-butenyl 4-diphosphate + H2O + Oxidized flavodoxin <=> 2-C-Methyl-D-erythritol 2,4-cyclodiphosphate + Reduced flavodoxin (R10859, EC 1.17.7.3). Catalysed by (E)-4-hydroxy-3-methylbut-2-enyl-diphosphate synthase: AXE84_09360.
7. 1-Hydroxy-2-methyl-2-butenyl 4-diphosphate => Isopentenyl diphosphate. 1-Hydroxy-2-methyl-2-butenyl 4-diphosphate + 2 Reduced ferredoxin + 2 H+ <=> Isopentenyl diphosphate + 2 Oxidized ferredoxin + H2O (R05884, EC 1.17.7.4). Catalysed by 4-hydroxy-3-methylbut-2-en-1-yl diphosphate reductase: AXE84_02915.
8. Isopentenyl diphosphate <=> Dimethylallyl diphosphate (R01123, EC 5.3.3.2). Catalysed by isopentenyl-diphosphate Delta-isomerase: AXE84_09380.

Reaction sequence 2:
1. Dimethylallyl diphosphate + Isopentenyl diphosphate => Geranyl diphosphate. Dimethylallyl diphosphate + Isopentenyl diphosphate <=> Diphosphate + Geranyl diphosphate (R01658, EC 2.5.1.1). Catalysed by geranylgeranyl diphosphate synthase, type I: AXE84_11795.
2. Geranyl diphosphate + Isopentenyl diphosphate => trans,trans-Farnesyl diphosphate. Geranyl diphosphate + Isopentenyl diphosphate <=> Diphosphate + trans,trans-Farnesyl diphosphate (R02003, EC 2.5.1.10). Catalysed by geranylgeranyl diphosphate synthase, type I: AXE84_11795.
3. trans,trans-Farnesyl diphosphate + Isopentenyl diphosphate => Geranylgeranyl diphosphate. trans,trans-Farnesyl diphosphate + Isopentenyl diphosphate <=> Diphosphate + Geranylgeranyl diphosphate (R02061, EC 2.5.1.29). Catalysed by geranylgeranyl diphosphate synthase, type I: AXE84_11795.

Reaction sequence 3 (genes listed for only part of it):
1. Acetyl-CoA <=> Acetoacetyl-CoA. Reaction R00238. No gene is listed for this step.
2. Acetoacetyl-CoA + Acetyl-CoA => (S)-3-Hydroxy-3-methylglutaryl-CoA. Reaction R01978. No gene is listed for this step.
3. (S)-3-Hydroxy-3-methylglutaryl-CoA => (R)-Mevalonate. Reaction R02082. No gene is listed for this step.
4. (R)-Mevalonate => (R)-5-Phosphomevalonate. ATP + (R)-Mevalonate <=> ADP + (R)-5-Phosphomevalonate (R02245, EC 2.7.1.36). Catalysed by mevalonate kinase: AXE84_09395.
5. (R)-5-Phosphomevalonate => (R)-5-Diphosphomevalonate. ATP + (R)-5-Phosphomevalonate <=> ADP + (R)-5-Diphosphomevalonate (R03245, EC 2.7.4.2). Catalysed by phosphomevalonate kinase: AXE84_09385.
6. (R)-5-Diphosphomevalonate => Isopentenyl diphosphate. ATP + (R)-5-Diphosphomevalonate <=> ADP + Orthophosphate + Isopentenyl diphosphate + CO2 (R01121, EC 4.1.1.33). Catalysed by diphosphomevalonate decarboxylase: AXE84_09390.
7. Isopentenyl diphosphate <=> Dimethylallyl diphosphate. Reaction R01123 (AXE84_09380), as in step 8 of reaction sequence 1.

Further reactions:
  Geranyl diphosphate + Isopentenyl diphosphate => 2-cis,6-trans-Farnesyl diphosphate. Geranyl diphosphate + Isopentenyl diphosphate <=> 2-cis,6-trans-Farnesyl diphosphate + Diphosphate (R08528, EC 2.5.1.68). Catalysed by short-chain Z-isoprenyl diphosphate synthase: AXE84_06690.
  1-Hydroxy-2-methyl-2-butenyl 4-diphosphate => Dimethylallyl diphosphate. Dimethylallyl diphosphate + 2 Oxidized ferredoxin + H2O <=> 1-Hydroxy-2-methyl-2-butenyl 4-diphosphate + 2 Reduced ferredoxin + 2 H+ (R08210, EC 1.17.7.4). Catalysed by 4-hydroxy-3-methylbut-2-en-1-yl diphosphate reductase: AXE84_02915.
  trans,trans-Farnesyl diphosphate => di-trans,poly-cis-Undecaprenyl diphosphate. trans,trans-Farnesyl diphosphate + 8 Isopentenyl diphosphate <=> di-trans,poly-cis-Undecaprenyl diphosphate + 8 Diphosphate (R06447, EC 2.5.1.31). Catalysed by undecaprenyl diphosphate synthase: AXE84_11955.

The pathway described above: Terpenoid backbone biosynthesis - Actinomyces oris
KEGG pathway aos00900
Class: Metabolism > Metabolism of terpenoids and polyketides

Terpenoids, also known as isoprenoids, are a large class of natural products consisting of isoprene (C5) units. There are two biosynthetic pathways, the mevalonate pathway and the non-mevalonate pathway or the MEP/DOXP pathway, for the terpenoid building blocks: isopentenyl diphosphate (IPP) and dimethylallyl diphosphate (DMAPP). The action of prenyltransferases then generates higher-order building blocks: geranyl diphosphate (GPP), farsenyl diphosphate (FPP), and geranylgeranyl diphosphate (GGPP), which are the precursors of monoterpenoids (C10), sesquiterpenoids (C15), and diterpenoids (C20), respectively. Condensation of these building blocks gives rise to the precursors of sterols (C30) and carotenoids (C40). The MEP/DOXP pathway is absent in higher animals and fungi, but in green plants the MEP/DOXP and mevalonate pathways co-exist in separate cellular compartments. The MEP/DOXP pathway, operating in the plastids, is responsible for the formation of essential oil monoterpenes and linalyl acetate, some sesquiterpenes, diterpenes, and carotenoids and phytol. The mevalonate pathway, operating in the cytosol, gives rise to triterpenes, sterols, and most sesquiterpenes.

Modules complete in this genome:
  C10-C20 isoprenoid biosynthesis, bacteria (M00364)
  C10-C20 isoprenoid biosynthesis, archaea (M00365)
  C5 isoprenoid biosynthesis, non-mevalonate pathway (M00096)
